DNA replication in Candidatus Liberibacter solanacearum

Class: Genetic information processing. Proteins placed by automatic annotation (unreviewed entries).

Member: ribonucleoside-diphosphate reductase (EC 1.17.4.1). Genes: DJ66_0039 (A0A094Z2F6), DJ66_0038 (A0A094Z2H7)
  a 2'-deoxyribonucleoside 5'-diphosphate + [thioredoxin]-disulfide + H2O = a ribonucleoside 5'-diphosphate + [thioredoxin]-dithiol [RHEA:23252]
